Fatty acid biosynthesis in Devosia lucknowensis

Class: Lipid metabolism. Proteins placed by automatic annotation (unreviewed entries).

Member: enoyl-[acyl-carrier-protein] reductase (NADH) (EC 1.3.1.9); trans-2-enoyl-CoA reductase (NAD(+)) (EC 1.3.1.44). Genes: fabV (SAMN06295905_2143, A0A1Y6FDK7)
  a 2,3-saturated acyl-[ACP] + NAD(+) = a (2E)-enoyl-[ACP] + NADH + H(+) [RHEA:10240]
  a 2,3-saturated acyl-CoA + NAD(+) = a (2E)-enoyl-CoA + NADH + H(+) [RHEA:18177]
Member: beta-ketoacyl-[acyl-carrier-protein] synthase III (EC 2.3.1.180). Genes: fabH (SAMN06295905_0729, A0A1Y6EJR9)
  malonyl-[ACP] + acetyl-CoA + H(+) = 3-oxobutanoyl-[ACP] + CO2 + CoA [RHEA:12080]
Member: 3-hydroxyacyl-[acyl-carrier-protein] dehydratase (EC 4.2.1.59); trans-2-decenoyl-[acyl-carrier-protein] isomerase (EC 5.3.3.14). Genes: fabA (SAMN06295905_3041, A0A1Y6G6E1)
  a (3R)-hydroxyacyl-[ACP] = a (2E)-enoyl-[ACP] + H2O [RHEA:13097]
  (3R)-hydroxydecanoyl-[ACP] = (2E)-decenoyl-[ACP] + H2O [RHEA:41860]
  (2E)-decenoyl-[ACP] = (3Z)-decenoyl-[ACP] [RHEA:23568]
Member: 3-oxoacyl-[acyl-carrier-protein] reductase (EC 1.1.1.100). Genes: SAMN06295905_0643 (A0A1Y6EQ19)
  a (3R)-hydroxyacyl-[ACP] + NADP(+) = a 3-oxoacyl-[ACP] + NADPH + H(+) [RHEA:17397]
Member: beta-ketoacyl-[acyl-carrier-protein] synthase I (EC 2.3.1.41); beta-ketoacyl-[acyl-carrier-protein] synthase II (EC 2.3.1.179). Genes: SAMN06295905_0645 (A0A1Y6EI38)
  a fatty acyl-[ACP] + malonyl-[ACP] + H(+) = a 3-oxoacyl-[ACP] + holo-[ACP] + CO2 [RHEA:22836]
  (9Z)-hexadecenoyl-[ACP] + malonyl-[ACP] + H(+) = 3-oxo-(11Z)-octadecenoyl-[ACP] + holo-[ACP] + CO2 [RHEA:55040]
Other members. Genes: acpP (SAMN06295905_0644, A0A1Y6EMU9), SAMN06295905_1126 (A0A1Y6ERV1)
